A KEGG organism pathway
Organism: Caproiciproducens lactatisolvens (Prokaryotes > Bacteria > Clostridia > Caproiciproducens)
The steps and any description are KEGG's general ones. This genome's genes are matched to them by orthology.
Only part of this genome's gene assignments is listed here.

[Reactions]
* D-Glucose => alpha-D-Glucose 6-phosphate. Protein N(pi)-phospho-L-histidine + D-Glucose <=> Protein histidine + alpha-D-Glucose 6-phosphate (R02738, EC 2.7.1.199). Catalysed by glucose PTS system EIICB or EIICBA component: ACRQV7_03125.

The pathway described above: Glycolysis / Gluconeogenesis - Caproiciproducens lactatisolvens
KEGG pathway clav00010
Class: Metabolism > Carbohydrate metabolism
